EMBL GEMs Psychroflexus torquis ATCC 700755: Valine, leucine and isoleucine degradation
Organism: Psychroflexus torquis ATCC 700755
4 reactions and 2 genes.
The model file names no subsystems; reactions are grouped by the subsystem or pathway that their identifiers have in BiGG, VMH, KEGG or MetaCyc, so a group may be only a fragment of its pathway.

1. 3-hydroxyacyl-CoA dehydratase (3-hydroxyisobutyryl-CoA) (mitochondria), EC 4.2.1.17
   H2O + 2-Methylprop-2-enoyl-CoA => (S)-3-Hydroxyisobutyryl-CoA  (cytosol)

2. 2 Methylprop 2 enoyl CoA  2 Methylbut 2 enoyl CoA, EC 4.2.1.17
   H2O + Trans-2-Methylbut-2-enoyl-CoA <=> (S)-3-Hydroxy-2-methylbutyryl-CoA  (cytosol)

3. 3 hydroxyacyl CoA dehydrogenase  2 Methylacetoacetyl CoA, EC 1.1.1.35
   NAD+ + (S)-3-Hydroxy-2-methylbutyryl-CoA <=> H+ + NADH + 2-Methyl-3-acetoacetyl-CoA  (cytosol)
   Genes: WP_015025766.1

4. 2-Methylacetyl-CoA thiolase, EC 2.3.1.9
   CoA + 2-Methyl-3-acetoacetyl-CoA => Acetyl-CoA + Propanoyl-CoA  (cytosol)
   Genes: WP_015025765.1